Organism: Pararhodobacter aggregans. Proteins placed by automatic annotation (unreviewed entries).

Sub-pathway: protein N(6)-(lipoyl)lysine from octanoyl-[acyl-carrier-protein]
Step 1 of 2: lipoyl(octanoyl) transferase (EC 2.3.1.181). Genes: lipB (DDE23_11220, A0A2T7US39)
  octanoyl-[ACP] + L-lysyl-[protein] = N(6)-octanoyl-L-lysyl-[protein] + holo-[ACP] + H(+) [RHEA:17665]
Step 2 of 2: lipoyl synthase (EC 2.8.1.8). Genes: lipA (DDE23_12700, A0A2T7UQU7)
  [[Fe-S] cluster scaffold protein carrying a second [4Fe-4S](2+) cluster] + N(6)-octanoyl-L-lysyl-[protein] + 2 oxidized [2Fe-2S]-[ferredoxin] + 2 S-adenosyl-L-methionine + 4 H(+) = [[Fe-S] cluster scaffold protein] + N(6)-[(R)-dihydrolipoyl]-L-lysyl-[protein] + 4 Fe(3+) + 2 hydrogen sulfide + 2 5'-deoxyadenosine + 2 L-methionine + 2 reduced [2Fe-2S]-[ferredoxin] [RHEA:16585]

Pathway: protein lipoylation via endogenous pathway (protein modification) in Pararhodobacter aggregans.
